MapMan bin: Protein biosynthesis > ribosome biogenesis > small ribosomal subunit (SSU) > SSU proteome > component RPS21
Species: Utricularia gibba
Database: MapMan bin assignment (PLAZA 5.0)
Identifier: 17.1.3.1.23
Parent bin: Protein biosynthesis > ribosome biogenesis > small ribosomal subunit (SSU) > SSU proteome

Genes assigned to this bin (2):
- unitig_736.g22758
- unitig_899.g14741
